Regulon: AALP_AA2G238800 targets
Species: Arabis alpina
Database: PlantRegMap
Method: promoter scan with the factor's binding motif, no further support

Genes with the motif in their promoter (874):
AALP_AAs71127U000200, AALP_AA2G253400, AALP_AA6G306300, AALP_AA7G222100, AALP_AA4G234600, AALP_AA5G180200, AALP_AA1G306900, AALP_AA5G111800, AALP_AA7G172500, AALP_AA3G144500, AALP_AA3G237100, AALP_AA8G284500, AALP_AA1G166400, AALP_AAs56382U000100, AALP_AA3G178200, AALP_AA4G268700, AALP_AAs67745U000300, AALP_AA3G318500, AALP_AA7G259200, NCS6, AALP_AAs53522U000100, AALP_AA7G121600, AALP_AA8G093400, AALP_AA3G173300, AALP_AA8G229400,
AALP_AA7G053400, AALP_AA8G485200, AALP_AAs52045U000100, AALP_AA3G196000, AALP_AAs53760U000100, AALP_AA3G024400, AALP_AA5G164500, AALP_AA4G272000, AALP_AA1G071400, AALP_AA8G225200, AALP_AA4G135600, AALP_AA6G177700, AALP_AA6G224400, AALP_AA4G092200, AALP_AAs62920U001100, AALP_AA2G008500, AALP_AA8G239100, AALP_AA1G065400, AALP_AA2G188700, AALP_AA7G270100, AALP_AA6G333100, AALP_AA8G398400, AALP_AA5G284200, AALP_AA8G006500, AALP_AAs63497U000100,
AALP_AA3G052600, AALP_AAs71393U000300, AALP_AAs51959U000100, AALP_AA3G129100, AALP_AA6G116300, AALP_AA4G014100, AALP_AA8G151300, AALP_AA5G099300, AALP_AA6G041200, AALP_AA5G035600, AALP_AA2G201800, AALP_AA3G312400, AALP_AA8G117300, AALP_AA3G214300, AALP_AA4G076400, AALP_AA2G103800, AALP_AA8G259600, AALP_AA6G318800, AALP_AA2G226800, AALP_AA7G175200, AALP_AA8G058200, AALP_AA8G406200, AALP_AA6G131200, AALP_AA7G152900, AALP_AA4G214400,
AALP_AA3G183900, AALP_AA5G032600, AALP_AA6G167400, AALP_AA8G478700, AALP_AAs54367U000600, AALP_AA8G463600, AALP_AAs42924U000100, AALP_AA3G215200, AALP_AA6G134700, AALP_AA1G304000, AALP_AA8G362400, AALP_AA3G091200, AALP_AA8G506900, AALP_AA5G163800, AALP_AA8G383500, AALP_AA3G079600, AALP_AA1G107100, AALP_AA2G193600, AALP_AA1G031700, AALP_AA7G011400, AALP_AA7G164700, AALP_AA3G112100, AALP_AAs57377U000100, AALP_AA3G294800, AALP_AA6G283400,
AALP_AA5G010700, AALP_AA8G250800, AALP_AA5G087600, AALP_AA5G041600, AALP_AAs71159U000200, AALP_AA1G095800, AALP_AA7G128000, AALP_AA4G060600, AALP_AA2G080900, AALP_AA8G398300, AALP_AA3G250300, AALP_AA8G084000, AALP_AA6G181300, AALP_AA5G047800, AALP_AA6G235200, AALP_AA6G010000, AALP_AAs48490U000100, AALP_AA2G234600, AALP_AA8G430800, AALP_AAs59053U000100, AALP_AA2G151300, AALP_AAs50665U000500, AALP_AA5G283400, AALP_AA1G107900, AALP_AA1G123500,
AALP_AA2G156900, AALP_AA8G377700, AALP_AA6G009600, AALP_AA5G005900, AALP_AA7G031000, AALP_AA8G225000, AALP_AA6G103900, AALP_AA6G319500, AALP_AA8G494900, AALP_AA8G466900, AALP_AA6G069100, AALP_AA8G479100, AALP_AA2G212800, AALP_AA2G150000, AALP_AA4G140000, AALP_AA2G109900, AALP_AA3G317400, AALP_AA7G088700, AALP_AA1G149500, AALP_AA4G175500, AALP_AAs75063U000200, AALP_AA2G261500, AALP_AA5G180800, AALP_AA8G280500, AALP_AAs53909U000100,
AALP_AA8G464900, AALP_AA4G012400, AALP_AA7G243500, AALP_AA8G299600, AALP_AAs64094U000100, AALP_AA7G266800, AALP_AA4G170400, AALP_AA1G063500, AALP_AA8G274900, AALP_AA7G144300, AALP_AA8G215900, AALP_AA8G089500, AALP_AA7G150200, AALP_AA5G079800, AALP_AA3G237700, AALP_AA6G041900, AALP_AA6G066300, AALP_AA5G098000, AALP_AA8G392900, AALP_AA2G259500, AALP_AAs42697U000100, AALP_AA3G216500, AALP_AAs51321U000300, AALP_AA6G139100, AALP_AA1G171300,
AALP_AA7G273800, AALP_AA4G167200, AALP_AA5G105300, AALP_AA3G045800, AALP_AA3G239200, AALP_AA2G034500, AALP_AA6G006800, AALP_AA6G083600, AALP_AA3G059200, AALP_AA1G179000, AALP_AA7G165000, AALP_AA8G334600, AALP_AA4G093500, AALP_AA2G221300, AALP_AA3G128400, AALP_AA6G217500, AALP_AA3G372900, AALP_AA4G252500, AALP_AA7G207300, AALP_AA3G273800, AALP_AA8G254100, AALP_AA4G015600, AALP_AA7G191900, AALP_AA4G142200, AALP_AA6G187800,
AALP_AA6G102800, AALP_AA1G226400, AALP_AA5G274200, AALP_AA5G010000, AALP_AA8G251800, AALP_AA5G220000, AALP_AA3G023400, AALP_AA8G177100, AALP_AA6G175100, AALP_AA7G021800, AALP_AA6G208900, AALP_AA4G213000, AALP_AA1G110400, AALP_AA6G083500, AALP_AA8G250900, AALP_AA8G388800, AALP_AA6G197000, AALP_AA3G208200, AALP_AA3G222500, AALP_AA4G252100, AALP_AAs52663U000100, AALP_AA8G265500, AALP_AA8G035700, AALP_AAs59235U000200, AALP_AA8G469600,
AALP_AA8G325400, AALP_AA4G024800, AALP_AAs49362U000400, AALP_AA6G058100, AALP_AA1G136400, AALP_AA7G148100, AALP_AA7G234100, AALP_AAs42394U000100, AALP_AA1G177900, AALP_AA4G162800, AALP_AA2G210600, AALP_AA1G109600, AALP_AA4G137800, AALP_AA3G266800, AALP_AAs60890U000200, AALP_AA4G254900, AALP_AA1G046500, AALP_AA7G231200, AALP_AA5G291400, AALP_AA8G469500, AALP_AA2G240900, AALP_AA5G229700, AALP_AA3G264000, AALP_AAs41097U000200, AALP_AA6G181900,
AALP_AA4G027000, AALP_AA3G240100, AALP_AA3G265800, AALP_AAs48252U001000, AALP_AA8G042100, AALP_AA3G012000, AALP_AA6G182400, AALP_AA5G104200, AALP_AA5G263900, AALP_AA8G019700, AALP_AA4G077500, AALP_AA8G465100, AALP_AA8G182000, AALP_AA3G067000, AALP_AA8G249100, AALP_AA8G019900, AALP_AA3G211400, AALP_AA8G109700, AALP_AA5G238100, AALP_AA1G147800, AALP_AA5G111900, AALP_AA7G184000, AALP_AA8G096300, AALP_AA3G286600, AALP_AAs54397U000100,
AALP_AA2G068000, AALP_AAs68488U001200, AALP_AA8G071000, AALP_AA6G097000, AALP_AA8G137800, AALP_AA7G045800, AALP_AAs41881U000200, AALP_AA6G171600, AALP_AAs44897U000100, AALP_AA1G209700, AALP_AA6G339800, AALP_AA8G190500, AALP_AA3G066800, AALP_AA4G056100, AALP_AA4G013900, AALP_AA3G135100, AALP_AAs46422U000100, AALP_AA8G113600, AALP_AA6G029800, AALP_AA2G238500, AALP_AA3G121700, AALP_AA7G024800, AALP_AA3G326000, AALP_AA6G340000, AALP_AA2G035800,
AALP_AA6G270100, AALP_AA4G272800, AALP_AAs62651U000200, AALP_AA1G152600, AALP_AA8G051700, AALP_AA8G271900, AALP_AA6G036200, AALP_AA4G058800, AALP_AAs48002U000100, AALP_AA4G250800, AALP_AA8G499800, AALP_AA3G300100, AALP_AA4G001600, AALP_AA6G284400, AALP_AA8G455900, AALP_AA8G310500, AALP_AA4G143200, AALP_AA1G320400, AALP_AA8G323500, AALP_AA3G284000, AALP_AAs41881U000100, AALP_AA1G028900, AALP_AAs60890U000100, AALP_AA8G020700, AALP_AA3G373100,
AALP_AA2G186000, AALP_AA7G220500, AALP_AA5G255000, AALP_AA5G023200, AALP_AAs73869U000100, AALP_AA1G287600, AALP_AA6G031500, AALP_AA6G049000, AALP_AA3G042800, AALP_AA3G157400, AALP_AA1G251500, AALP_AA8G215100, AALP_AA2G108100, AALP_AA3G200600, AALP_AA3G363200, AALP_AA5G262000, AALP_AA5G061800, AALP_AA3G233100, AALP_AAs50606U000100, AALP_AAs58904U000500, AALP_AA5G132200, AALP_AA8G448500, AALP_AAs66509U000200, AALP_AAs41246U000600, AALP_AA8G024900,
AALP_AAs43812U000100, AALP_AA6G305000, AALP_AA6G102000, AALP_AA8G069300, AALP_AA5G054600, AALP_AA5G001000, AALP_AA5G034300, AALP_AA1G201900, AALP_AAs46487U000100, AALP_AA8G132700, AALP_AA8G240900, AALP_AA8G272800, AALP_AA5G014900, AALP_AA1G002700, AALP_AA6G028000, AALP_AA6G000200, AALP_AA6G292800, AALP_AAs47984U000100, AALP_AA8G006300, AALP_AA3G265500, AALP_AA2G249200, AALP_AA2G082900, AALP_AA3G012100, AALP_AA8G316200, AALP_AA5G027400,
AALP_AA6G345900, AALP_AA1G013100, AALP_AA5G178000, AALP_AA7G260600, AALP_AA4G022800, AALP_AA8G467600, AALP_AA5G081700, AALP_AA4G098700, AALP_AA4G046000, AALP_AA3G165700, AALP_AA3G352100, AALP_AA4G063700, AALP_AA2G060900, AALP_AA6G244100, AALP_AA6G188800, AALP_AA2G061800, AALP_AA8G004100, AALP_AA3G049600, AALP_AA5G214700, AALP_AA8G410800, AALP_AA2G082700, AALP_AA1G115900, AALP_AA6G190600, AALP_AA4G139600, AALP_AA4G203100,
AALP_AA5G054200, AALP_AA5G164300, AALP_AA3G315600, AALP_AAs49647U000100, AALP_AA8G430100, AALP_AA7G250800, AALP_AA6G203100, AALP_AAs44563U000100, AALP_AA6G319400, AALP_AA3G091000, AALP_AA1G324000, AALP_AA2G247900, AALP_AA5G290700, AALP_AA1G021700, AALP_AA8G284100, AALP_AA1G002000, AALP_AA3G167500, AALP_AA2G080700, AALP_AAs43280U000400, AALP_AA4G049100, AALP_AA7G116300, AALP_AA6G227100, AALP_AA1G008300, AALP_AA6G159000, AALP_AA5G103300,
AALP_AA1G169900, AALP_AA7G200700, AALP_AA5G200200, AALP_AA7G260700, AALP_AA6G180200, AALP_AAs44436U000100, AALP_AA4G239100, AALP_AA8G199800, AALP_AAs46578U000300, AALP_AA2G125500, AALP_AA6G273600, AALP_AA2G148500, AALP_AA6G169900, AALP_AA7G045900, AALP_AA6G061500, AALP_AA1G221600, AALP_AA1G338600, AALP_AA5G293200, AALP_AA3G052100, AALP_AA1G001800, AALP_AA3G162700, AALP_AA8G181700, AALP_AA1G083100, AALP_AA5G156700, AALP_AA4G128100,
AALP_AA1G023000, AALP_AAs50494U000100, AALP_AA7G125600, AALP_AAs48252U001500, AALP_AA8G147100, AALP_AAs46504U000200, AALP_AA6G196900, AALP_AA3G160600, AALP_AA4G214800, AALP_AA1G241400, AALP_AA8G019800, AALP_AA3G080300, AALP_AA6G009400, AALP_AA3G321000, AALP_AA6G279400, AALP_AA2G228500, AALP_AA6G246800, AALP_AAs63008U000200, AALP_AA7G260100, AALP_AA4G220100, AALP_AA8G277500, AALP_AA6G132300, AALP_AAs52786U000100, AALP_AA8G132800, AALP_AA8G235200,
AALP_AA3G198800, AALP_AAs55414U000100, AALP_AA7G053000, AALP_AA2G201100, AALP_AA4G166100, AALP_AA3G173900, AALP_AA8G126200, AALP_AA2G179800, AALP_AA1G014300, AALP_AA4G013000, AALP_AA2G193700, AALP_AA4G058400, AALP_AA7G216300, AALP_AA7G062300, AALP_AA1G068200, AALP_AA6G063800, AALP_AA3G205500, AALP_AA2G144400, AALP_AA1G124000, AALP_AAs40498U001000, AALP_AA6G197200, AALP_AA8G499700, AALP_AA8G151700, AALP_AA6G198000, AALP_AA8G092400,
AALP_AA8G310800, AALP_AA6G286700, AALP_AA3G243900, AALP_AAs45473U000100, AALP_AA1G331200, AALP_AA5G263600, AALP_AA1G330700, AALP_AA7G161900, AALP_AA2G001000, AALP_AA1G176200, AALP_AA3G113500, AALP_AA6G090900, AALP_AAs70666U000100, AALP_AA4G044700, AALP_AA5G125400, AALP_AA8G409300, AALP_AA3G295200, AALP_AA5G029600, AALP_AA3G195600, AALP_AA1G109900, AALP_AA8G218500, AALP_AA8G191200, AALP_AA4G167100, AALP_AA7G100800, AALP_AA3G102700,
AALP_AAs69197U000100, AALP_AA6G110100, AALP_AA6G169600, AALP_AA4G172200, AALP_AA8G076000, AALP_AA6G162000, AALP_AA6G260800, AALP_AA4G109900, AALP_AA1G001300, AALP_AA8G476100, AALP_AA1G127800, AALP_AA6G202300, AALP_AA6G088500, AALP_AAs60350U000100, AALP_AAs48021U000700, AALP_AA1G026200, AALP_AAs71746U000400, AALP_AAs58632U000100, AALP_AAs57751U000100, AALP_AA3G038900, AALP_AA6G218800, AALP_AA1G343900, AALP_AA1G201100, AALP_AA6G184800, AALP_AA7G027500,
AALP_AA1G296000, AALP_AA5G118100, AALP_AA5G167400, AALP_AA4G071900, AALP_AAs48221U000100, AALP_AAs54424U000400, AALP_AA6G057000, AALP_AA4G210800, AALP_AA3G192100, AALP_AA7G173800, AALP_AA5G117700, AALP_AAs59863U000100, AALP_AA2G046800, AALP_AA6G143600, AALP_AA6G078100, AALP_AA4G254800, AALP_AAs60063U000100, AALP_AA4G258100, AALP_AA8G418100, AALP_AA7G068100, AALP_AA6G110600, AALP_AA4G032000, AALP_AA8G310700, AALP_AAs59243U000100, AALP_AA1G188400,
AALP_AA3G028900, AALP_AA1G095600, AALP_AA8G222900, AALP_AA7G059700, AALP_AA7G186700, AALP_AA3G312900, AALP_AAs52433U000100, AALP_AA5G237500, AALP_AA5G221200, AALP_AA4G253100, AALP_AA6G298100, AALP_AA8G209700, AALP_AA3G106900, AALP_AA2G047100, AALP_AA2G004000, AALP_AA1G302900, AALP_AA6G260700, AALP_AAs67435U000100, AALP_AA1G163200, AALP_AA3G071500, AALP_AAs67875U000400, AALP_AA4G104800, AALP_AA6G340700, AALP_AA5G061700, AALP_AA3G263000,
AALP_AA5G128400, AALP_AAs70172U000100, AALP_AA8G509700, AALP_AA3G375400, AALP_AA4G048800, AALP_AA1G262400, AALP_AA4G111600, AALP_AA1G236400, AALP_AAs62473U000100, AALP_AAs74222U000100, AALP_AA5G046700, AALP_AA1G278300, AALP_AA4G205600, AALP_AA8G414000, AALP_AA2G239700, AALP_AA2G227500, AALP_AA4G159800, AALP_AA7G141300, AALP_AA3G034100, AALP_AA1G033800, AALP_AA5G193800, AALP_AA8G154500, AALP_AA1G297000, AALP_AA6G004700, AALP_AA2G150100,
AALP_AA8G450400, AALP_AA6G170400, AALP_AA3G010000, AALP_AA8G275900, AALP_AA8G263700, AALP_AA2G049900, AALP_AA3G161000, AALP_AA1G315100, AALP_AA2G060300, AALP_AAs55588U000500, AALP_AAs67340U000100, AALP_AA4G121000, AALP_AA3G226400, AALP_AA8G265300, AALP_AA2G116000, AALP_AA6G074000, AALP_AA2G162000, AALP_AA6G113100, AALP_AA7G237800, AALP_AAs49046U000100, AALP_AA3G019400, AALP_AA6G161000, AALP_AA8G122800, AALP_AAs59458U000100, AALP_AA4G201600,
AALP_AA3G062200, AALP_AA2G030400, AALP_AAs54367U000100, AALP_AA3G138400, AALP_AA7G075600, AALP_AA3G141400, AALP_AA6G331700, AALP_AA3G261700, AALP_AA4G073400, AALP_AA7G135200, AALP_AAs46504U000100, AALP_AAs50197U000100, AALP_AA6G150600, AALP_AA8G004200, AALP_AA6G145300, AALP_AAs55428U000100, AALP_AA6G035800, AALP_AA5G094000, AALP_AAs67063U000300, AALP_AA3G133500, AALP_AA6G033300, AALP_AA2G171500, AALP_AA7G022800, AALP_AA2G017800, AALP_AAs44826U000200,
AALP_AA8G482600, AALP_AA8G448700, AALP_AA1G225000, AALP_AA5G264000, AALP_AAs44880U000100, AALP_AA3G350500, AALP_AA6G013700, AALP_AA5G107300, AALP_AA2G165900, AALP_AAs49011U000200, AALP_AA2G034600, AALP_AA6G304700, AALP_AA8G135100, AALP_AA4G064700, AALP_AA8G337700, AALP_AA3G318400, AALP_AA3G290700, AALP_AA3G286200, AALP_AA7G065700, AALP_AAs73797U000100, AALP_AA6G160700, AALP_AA5G046900, AALP_AA2G049000, AALP_AA7G204400, AALP_AA7G218800,
AALP_AA2G227100, AALP_AA6G125000, AALP_AA4G107600, AALP_AA3G045500, AALP_AA7G168100, AALP_AA7G202900, AALP_AA4G114500, AALP_AA2G023200, AALP_AAs43109U000100, AALP_AA3G009900, AALP_AA5G165200, AALP_AA8G359000, AALP_AA5G062200, AALP_AA4G102900, AALP_AA8G467300, AALP_AA1G049300, AALP_AAs51529U000200, AALP_AA4G034000, AALP_AA6G257100, AALP_AA6G009800, AALP_AA3G030500, AALP_AA7G115200, AALP_AA6G231600, AALP_AA1G155900, AALP_AA7G193500,
AALP_AA7G051100, AALP_AA4G128300, AALP_AA8G047600, AALP_AAs57325U000100, AALP_AA5G248100, AALP_AA3G249500, AALP_AA1G267500, AALP_AA4G050900, AALP_AA8G295700, AALP_AA2G235400, AALP_AA6G245400, AALP_AAs59400U000100, AALP_AA4G269000, AALP_AA7G108700, AALP_AAs70404U000100, AALP_AA7G274900, AALP_AA5G096100, AALP_AAs48387U000100, AALP_AA4G260000, AALP_AA7G063400, AALP_AA5G188300, AALP_AA4G012900, AALP_AAs73216U000300, AALP_AA3G266500, AALP_AA7G216400,
AALP_AA5G005700, AALP_AA1G341000, AALP_AA3G194700, AALP_AA7G142300, AALP_AA8G460100, AALP_AA5G021300, AALP_AA5G013700, AALP_AAs47067U000200, AALP_AA4G250200, AALP_AA1G018600, AALP_AA6G205800, AALP_AAs39512U000100, AALP_AA3G183800, AALP_AA4G112300, AALP_AA7G195100, AALP_AA1G134500, AALP_AA6G243600, AALP_AA4G141700, AALP_AA5G024800, AALP_AA8G291400, AALP_AA5G107800, AALP_AA4G150400, AALP_AA8G412500, AALP_AA5G266900, AALP_AA8G058100,
AALP_AA8G327200, AALP_AA1G067800, AALP_AA2G078600, AALP_AAs55428U000500, AALP_AA8G259200, AALP_AA8G263000, AALP_AA1G174400, AALP_AA7G227400, AALP_AA4G150300, AALP_AA3G106600, AALP_AA8G122700, AALP_AA6G338400, AALP_AA2G090100, AALP_AA3G283500, AALP_AA7G168200, AALP_AAs48002U000300, AALP_AAs40315U000100, AALP_AA8G008700, AALP_AA8G424500, AALP_AAs51353U000600, AALP_AA1G252700, AALP_AA8G120700, AALP_AA8G352100, AALP_AA8G193100, AALP_AA4G264900,
AALP_AA1G201800, AALP_AA6G324600, AALP_AA7G194400, AALP_AA1G136500, AALP_AA4G169200, AALP_AA4G059100, AALP_AA1G071600, AALP_AAs42393U000300, AALP_AA4G157700, AALP_AA6G344600, AALP_AA7G142500, AALP_AA1G340800, AALP_AA3G330600, AALP_AA4G011200, PFP-ALPHA, AALP_AA2G041500, AALP_AA2G152100, AALP_AA3G370000, AALP_AA8G001700, AALP_AA7G043900, AALP_AA4G085400, AALP_AA4G130300, AALP_AA5G139000, AALP_AA2G031200, AALP_AA6G169100,
AALP_AA8G140600, AALP_AA8G191300, AALP_AA7G279700, AALP_AA1G187900, AALP_AA7G262300, AALP_AA8G314100, AALP_AA4G093400, AALP_AA6G087300, AALP_AA7G097500, AALP_AA7G108000, AALP_AA7G183700, AALP_AA7G097700, LIP1, AALP_AA8G101300, AALP_AA2G193500, AALP_AA1G189600, AALP_AA6G033400, AALP_AA6G006700, AALP_AA8G161700, AALP_AA4G003100, AALP_AAs73735U000100, AALP_AA4G055100, AALP_AA6G336200, AALP_AA8G254800, AALP_AA1G176400,
AALP_AA8G026300, AALP_AA4G177900, AALP_AA7G136300, AALP_AA5G096400, AALP_AAs65529U000100, AALP_AA4G224600, AALP_AA8G236400, AALP_AAs41929U000100, AALP_AA3G336700, AALP_AA4G157600, AALP_AA3G263400, AALP_AA6G287100, AALP_AA3G215300, AALP_AAs71129U000200, AALP_AA4G131600, AALP_AA3G121600, AALP_AA3G366900, AALP_AA7G114800, AALP_AA1G252100, AALP_AA4G003400, AALP_AA8G490400, AALP_AA6G117900, AALP_AA8G244600, AALP_AA3G166300
